Triacylglycerol biosynthesis in Kluyveromyces dobzhanskii CBS 2104

Class: Glycerolipid metabolism. Proteins placed by automatic annotation (unreviewed entries).

Member: diacylglycerol O-acyltransferase (EC 2.3.1.20). Genes: KLDO_g4060 (A0A0A8LAB7)
  an acyl-CoA + a 1,2-diacyl-sn-glycerol = a triacyl-sn-glycerol + CoA [RHEA:10868]
